A KEGG organism pathway
Organism: Cutibacterium granulosum (Prokaryotes > Bacteria > Actinomycetota > Cutibacterium)
Genes are placed on KEGG's reference pathway by orthology. The organism may not use every step.

Reactions:
* Acrylamide => Acrylic acid. Acrylic acid + Ammonia <=> Acrylamide + H2O (R05551, EC 3.5.1.4). Catalysed by amidase: nylA (4412665_00651).
* 2-Phenylacetamide => Phenylacetic acid. 2-Phenylacetamide + H2O <=> Phenylacetic acid + Ammonia (R02540, EC 3.5.1.4). Catalysed by amidase: nylA.

The pathway described above: Styrene degradation - Cutibacterium granulosum
KEGG pathway cgrn00643
Class: Metabolism > Xenobiotics biodegradation and metabolism
